Lipoic acid metabolism - Pantoea eucrina
KEGG pathway per00785
Organism: Pantoea eucrina (Prokaryotes > Bacteria > Enterobacteria > Pantoea)
Projected from a reference pathway through KEGG orthologs, so not all of it need apply to this organism.
Class: Metabolism > Metabolism of cofactors and vitamins

Pyruvate oxidation, pyruvate => acetyl-CoA (module M00307, complete in this genome):
1) Pyruvate + Thiamin diphosphate => 2-(alpha-Hydroxyethyl)thiamine diphosphate. Pyruvate + Thiamin diphosphate <=> 2-(alpha-Hydroxyethyl)thiamine diphosphate + CO2 (R00014, EC 1.2.4.1). Catalysed by pyruvate dehydrogenase E1 component: aceE (LAC65_02700).
2) 2-(alpha-Hydroxyethyl)thiamine diphosphate + Enzyme N6-(lipoyl)lysine <=> [Dihydrolipoyllysine-residue acetyltransferase] S-acetyldihydrolipoyllysine + Thiamin diphosphate (R03270, EC 1.2.4.1). Catalysed by pyruvate dehydrogenase E1 component: aceE.
3) [Dihydrolipoyllysine-residue acetyltransferase] S-acetyldihydrolipoyllysine => Acetyl-CoA + Enzyme N6-(dihydrolipoyl)lysine. Acetyl-CoA + Enzyme N6-(dihydrolipoyl)lysine <=> CoA + [Dihydrolipoyllysine-residue acetyltransferase] S-acetyldihydrolipoyllysine (R02569, EC 2.3.1.12). Catalysed by pyruvate dehydrogenase E2 component (dihydrolipoyllysine-residue acetyltransferase): aceF (LAC65_02705).
- Alternative to steps 1-3: Pyruvate => Acetyl-CoA. Pyruvate + CoA + NAD+ <=> Acetyl-CoA + CO2 + NADH + H+ (R00209, EC 1.2.1.104). Catalysed by pyruvate dehydrogenase E1 component: aceE; dihydrolipoyl dehydrogenase: lpdA (LAC65_02710); pyruvate dehydrogenase E2 component (dihydrolipoyllysine-residue acetyltransferase): aceF.
4) Enzyme N6-(dihydrolipoyl)lysine <=> Enzyme N6-(lipoyl)lysine. Enzyme N6-(dihydrolipoyl)lysine + NAD+ <=> Enzyme N6-(lipoyl)lysine + NADH + H+ (R07618, EC 1.8.1.4). Catalysed by dihydrolipoyl dehydrogenase: lpdA.

Lipoic acid biosynthesis, plants and bacteria, octanoyl-ACP => dihydrolipoyl-E2/H (module M00881, complete in this genome):
1) Octanoyl-[acp] => [Lipoyl-carrier protein E2]-N6-octanoyl-L-lysine. Octanoyl-[acp] + Lipoyl-carrier protein E2 <=> [Lipoyl-carrier protein E2]-N6-octanoyl-L-lysine + Acyl-carrier protein (R12427, EC 2.3.1.181). Catalysed by lipoyl(octanoyl) transferase: lipB (LAC65_04310).
2) [Lipoyl-carrier protein E2]-N6-octanoyl-L-lysine => Enzyme N6-(dihydrolipoyl)lysine. [Lipoyl-carrier protein E2]-N6-octanoyl-L-lysine + [Fe-S] cluster scaffold protein carrying a [4Fe-4S]2+ cluster + 2 S-Adenosyl-L-methionine + 2 Reduced [2Fe-2S] ferredoxin + 8 H+ <=> Enzyme N6-(dihydrolipoyl)lysine + [Fe-S] cluster scaffold protein + 2 Hydrogen sulfide + 4 Fe2+ + 2 L-Methionine + 2 5'-Deoxyadenosine + 2 Oxidized [2Fe-2S] ferredoxin (R12423, EC 2.8.1.8). Catalysed by lipoyl synthase: lipA (LAC65_04305).
3) From the substrate of step 1: Octanoyl-[acp] => [Glycine cleavage system H]-N6-octanoyl-L-lysine. Octanoyl-[acp] + Glycine cleavage system H <=> [Glycine cleavage system H]-N6-octanoyl-L-lysine + Acyl-carrier protein (R12428, EC 2.3.1.181). Catalysed by lipoyl(octanoyl) transferase: lipB.
4) [Glycine cleavage system H]-N6-octanoyl-L-lysine => Dihydrolipoylprotein. [Glycine cleavage system H]-N6-octanoyl-L-lysine + [Fe-S] cluster scaffold protein carrying a [4Fe-4S]2+ cluster + 2 S-Adenosyl-L-methionine + 2 Reduced [2Fe-2S] ferredoxin + 8 H+ <=> Dihydrolipoylprotein + [Fe-S] cluster scaffold protein + 2 Hydrogen sulfide + 4 Fe2+ + 2 L-Methionine + 2 5'-Deoxyadenosine + 2 Oxidized [2Fe-2S] ferredoxin (R12424, EC 2.8.1.8). Catalysed by lipoyl synthase: lipA.

Glycine cleavage system (module M00621, complete in this genome):
1) Glycine + Lipoylprotein <=> [Protein]-S8-aminomethyldihydrolipoyllysine + CO2 (R03425, EC 1.4.4.2). Catalysed by glycine cleavage system P protein (glycine dehydrogenase): gcvP (LAC65_12960).
2) [Protein]-S8-aminomethyldihydrolipoyllysine + Tetrahydrofolate <=> Dihydrolipoylprotein + 5,10-Methylenetetrahydrofolate + Ammonia (R04125, EC 2.1.2.10). Catalysed by glycine cleavage system T protein (aminomethyltransferase): gcvT (LAC65_12970).
3) Dihydrolipoylprotein <=> Lipoylprotein. Dihydrolipoylprotein + NAD+ <=> Lipoylprotein + NADH + H+ (R03815, EC 1.8.1.4). Catalysed by dihydrolipoyl dehydrogenase: lpdA.
4) From the substrate of step 2: Glycine + Tetrahydrofolate => Ammonia + 5,10-Methylenetetrahydrofolate. Glycine + Tetrahydrofolate + NAD+ <=> 5,10-Methylenetetrahydrofolate + Ammonia + CO2 + NADH + H+ (R01221, EC 1.4.1.27). Catalysed by glycine cleavage system P protein (glycine dehydrogenase): gcvP; dihydrolipoyl dehydrogenase: lpdA; glycine cleavage system T protein (aminomethyltransferase): gcvT; glycine cleavage system H protein: gcvH (LAC65_12965).

Further reactions:
- 2-Oxoglutarate + Thiamin diphosphate => 3-Carboxy-1-hydroxypropyl-ThPP. 2-Oxoglutarate + Thiamin diphosphate <=> 3-Carboxy-1-hydroxypropyl-ThPP + CO2 (R00621, EC 1.2.4.2). Catalysed by 2-oxoglutarate dehydrogenase E1 component: sucA (LAC65_04615).
- 3-Carboxy-1-hydroxypropyl-ThPP + Enzyme N6-(lipoyl)lysine <=> [Dihydrolipoyllysine-residue succinyltransferase] S-succinyldihydrolipoyllysine + Thiamin diphosphate (R03316, EC 1.2.4.2). Catalysed by 2-oxoglutarate dehydrogenase E1 component: sucA.
- [Dihydrolipoyllysine-residue succinyltransferase] S-glutaryldihydrolipoyllysine => Enzyme N6-(dihydrolipoyl)lysine + Glutaryl-CoA. Glutaryl-CoA + Enzyme N6-(dihydrolipoyl)lysine <=> CoA + [Dihydrolipoyllysine-residue succinyltransferase] S-glutaryldihydrolipoyllysine (R02571, EC 2.3.1.61). Catalysed by 2-oxoglutarate dehydrogenase E2 component (dihydrolipoamide succinyltransferase): odhB (LAC65_04620).
- [Dihydrolipoyllysine-residue succinyltransferase] S-succinyldihydrolipoyllysine => Succinyl-CoA + Enzyme N6-(dihydrolipoyl)lysine. Succinyl-CoA + Enzyme N6-(dihydrolipoyl)lysine <=> CoA + [Dihydrolipoyllysine-residue succinyltransferase] S-succinyldihydrolipoyllysine (R02570, EC 2.3.1.61). Catalysed by 2-oxoglutarate dehydrogenase E2 component (dihydrolipoamide succinyltransferase): odhB.

Modules complete in this genome:
- Glycine cleavage system (M00621)
- Pyruvate oxidation, pyruvate => acetyl-CoA (M00307)
- Lipoic acid biosynthesis, plants and bacteria, octanoyl-ACP => dihydrolipoyl-E2/H (M00881)
